# Cysteine and methionine metabolism - Sphingobium phenoxybenzoativorans
KEGG pathway spph00270
Organism: Sphingobium phenoxybenzoativorans (Prokaryotes > Bacteria > Alphaproteobacteria > Sphingobium)
The steps and any description are KEGG's general ones. This genome's genes are matched to them by orthology.
Class: Metabolism > Amino acid metabolism

Cysteine and methionine are sulfur-containing amino acids. Cysteine is synthesized from serine through different pathways in different organism groups. In bacteria and plants, cysteine is converted from serine (via acetylserine) by transfer of hydrogen sulfide. In animals, methionine-derived homocysteine is used as sulfur source and its condensation product with serine (cystathionine) is converted to cysteine. Cysteine is metabolized to pyruvate in multiple routes. Methionine is an essential amino acid, which animals cannot synthesize. In bacteria and plants, methionine is synthesized from aspartate. S-Adenosylmethionine (SAM), synthesized from methionine and ATP, is a methyl group donor in many important transfer reactions including DNA methylation for regulation of gene expression. SAM may also be used to regenerate methionine in the methionine salvage pathway.

Cysteine biosynthesis, serine => cysteine (module M00021, complete in this genome):
(1) L-Serine <=> O-Acetyl-L-serine. L-Serine + Acetyl-CoA <=> O-Acetyl-L-serine + CoA (R00586, EC 2.3.1.30). Catalysed by serine O-acetyltransferase: KFK14_06440, KFK14_13065.
(2) O-Acetyl-L-serine + Hydrogen sulfide => L-Cysteine. O-Acetyl-L-serine + Hydrogen sulfide <=> L-Cysteine + Acetate (R00897, EC 2.5.1.47). Catalysed by cysteine synthase: cysK (KFK14_13210), KFK14_15585.

Methionine biosynthesis, aspartate => homoserine => methionine (module M00017, partly present):
(1) L-Aspartate => 4-Phospho-L-aspartate. ATP + L-Aspartate <=> ADP + 4-Phospho-L-aspartate (R00480, EC 2.7.2.4). Catalysed by aspartate kinase: KFK14_00905, KFK14_03115.
(2) 4-Phospho-L-aspartate => L-Aspartate 4-semialdehyde. L-Aspartate 4-semialdehyde + Orthophosphate + NADP+ <=> 4-Phospho-L-aspartate + NADPH + H+ (R02291, EC 1.2.1.11). Catalysed by aspartate-semialdehyde dehydrogenase: KFK14_11595.
(3) L-Aspartate 4-semialdehyde <=> L-Homoserine. L-Homoserine + NAD+ <=> L-Aspartate 4-semialdehyde + NADH + H+ (R01773, EC 1.1.1.3). Catalysed by homoserine dehydrogenase: KFK14_18610. Alternatively: L-Homoserine + NADP+ <=> L-Aspartate 4-semialdehyde + NADPH + H+ (R01775, EC 1.1.1.3). Catalysed by homoserine dehydrogenase: KFK14_18610.
(4) L-Homoserine <=> O-Succinyl-L-homoserine. Succinyl-CoA + L-Homoserine <=> CoA + O-Succinyl-L-homoserine (R01777, EC 2.3.1.46). Catalysed by homoserine O-acetyltransferase/O-succinyltransferase: KFK14_01155.
(5) O-Succinyl-L-homoserine => L-Cystathionine. Reaction R03260. No gene is listed for this step.
(6) From the product of step 3: L-Homoserine => O-Phospho-L-homoserine. Reaction R01771. No gene is listed for this step.
(7) O-Phospho-L-homoserine => L-Cystathionine. Reaction R13363. No gene is listed for this step.
(8) L-Cystathionine => L-Homocysteine. L-Cystathionine + H2O <=> L-Homocysteine + Ammonia + Pyruvate (R01286, EC 4.4.1.13). Catalysed by cysteine-S-conjugate beta-lyase: metC (KFK14_03435).
(9) L-Homocysteine => L-Methionine. 5-Methyltetrahydrofolate + L-Homocysteine <=> Tetrahydrofolate + L-Methionine (R00946, EC 2.1.1.13). Catalysed by 5-methyltetrahydrofolate--homocysteine methyltransferase: KFK14_03625, metH (KFK14_03630). Alternatively: 5-Methyltetrahydropteroyltri-L-glutamate + L-Homocysteine <=> Tetrahydropteroyltri-L-glutamate + L-Methionine (R04405, EC 2.1.1.14). Catalysed by 5-methyltetrahydropteroyltriglutamate--homocysteine methyltransferase: KFK14_00485.

Methionine degradation (module M00035, partly present):
(1) L-Methionine => S-Adenosyl-L-methionine. Orthophosphate + Diphosphate + S-Adenosyl-L-methionine <=> ATP + L-Methionine + H2O (R00177, EC 2.5.1.6). Catalysed by S-adenosylmethionine synthetase: metK (KFK14_04305).
(2) S-Adenosyl-L-methionine => S-Adenosyl-L-homocysteine. S-Adenosyl-L-methionine + DNA cytosine <=> S-Adenosyl-L-homocysteine + 5-Methylcytosine in DNA (R04858, EC 2.1.1.37). Catalysed by DNA (cytosine-5)-methyltransferase 1: KFK14_21335.
(3) S-Adenosyl-L-homocysteine => L-Homocysteine. S-Adenosyl-L-homocysteine + H2O <=> Adenosine + L-Homocysteine (R00192, EC 3.13.2.1). Catalysed by adenosylhomocysteinase: KFK14_11650.
(4) L-Serine + L-Homocysteine => L-Cystathionine. Reaction R01290. No gene is listed for this step.

Further reactions:
* 5'-Methylthioadenosine => 5-Methylthio-D-ribose. 5'-Methylthioadenosine + H2O <=> Adenine + 5-Methylthio-D-ribose (R01401, EC 3.2.2.9). Catalysed by adenosylhomocysteine nucleosidase: KFK14_12005, KFK14_15335.
* 5'-Methylthioadenosine => S-Methyl-5-thio-D-ribose 1-phosphate. 5'-Methylthioadenosine + Orthophosphate <=> Adenine + S-Methyl-5-thio-D-ribose 1-phosphate (R01402, EC 2.4.2.28). Catalysed by purine-nucleoside/S-methyl-5'-thioadenosine phosphorylase / adenosine deaminase: pgeF (KFK14_17845).
* S-Adenosyl-L-homocysteine => S-Ribosyl-L-homocysteine. S-Adenosyl-L-homocysteine + H2O <=> S-Ribosyl-L-homocysteine + Adenine (R00194, EC 3.2.2.9). Catalysed by adenosylhomocysteine nucleosidase: KFK14_12005, KFK14_15335.
* L-Methionine => Methanethiol. L-Methionine + H2O <=> Methanethiol + Ammonia + 2-Oxobutanoate (R00654, EC 4.4.1.11). Catalysed by methionine-gamma-lyase: KFK14_17840.
* L-Homoserine => O-Acetyl-L-homoserine. Acetyl-CoA + L-Homoserine <=> CoA + O-Acetyl-L-homoserine (R01776, EC 2.3.1.31). Catalysed by homoserine O-acetyltransferase/O-succinyltransferase: KFK14_01155.
* 2-Oxobutanoate <=> (S)-2-Aminobutanoate. (S)-2-Aminobutanoate + 2-Oxoglutarate <=> 2-Oxobutanoate + L-Glutamate (R10991, EC 2.6.1.42). Catalysed by branched-chain amino acid aminotransferase: KFK14_04325.
* (S)-2-Aminobutanoate => gamma-L-Glutamyl-L-2-aminobutyrate. ATP + L-Glutamate + (S)-2-Aminobutanoate <=> ADP + Orthophosphate + gamma-L-Glutamyl-L-2-aminobutyrate (R10993, EC 6.3.2.2). Catalysed by glutamate---cysteine ligase: KFK14_02650.
* gamma-L-Glutamyl-L-2-aminobutyrate => Ophthalmate. ATP + gamma-L-Glutamyl-L-2-aminobutyrate + Glycine <=> ADP + Orthophosphate + Ophthalmate (R10994, EC 6.3.2.3). Catalysed by glutathione synthase: gshB (KFK14_15320).
* O-Succinyl-L-homoserine => L-Homocysteine. O-Succinyl-L-homoserine + Hydrogen sulfide <=> L-Homocysteine + Succinate (R01288, EC 2.5.1.-). Catalysed by O-succinylhomoserine sulfhydrylase: KFK14_11900.
* L-Cysteine <=> Pyruvate. L-Cysteine + H2O <=> Hydrogen sulfide + Pyruvate + Ammonia (R00782, EC 4.4.1.13). Catalysed by cysteine-S-conjugate beta-lyase: metC.
* 3-Sulfino-L-alanine => 3-Sulfinylpyruvate. 3-Sulfino-L-alanine + 2-Oxoglutarate <=> 3-Sulfinylpyruvate + L-Glutamate (R02619, EC 2.6.1.1). Catalysed by aspartate aminotransferase: KFK14_23590.
* Mercaptopyruvate => Pyruvate. Mercaptopyruvate + Thioredoxin <=> Hydrogen sulfide + Pyruvate + Thioredoxin disulfide (R03105, EC 2.8.1.2). Catalysed by thiosulfate/3-mercaptopyruvate sulfurtransferase: sseA (KFK14_03440).
* L-Cysteine <=> Mercaptopyruvate. L-Cysteine + 2-Oxoglutarate <=> Mercaptopyruvate + Glutamate (R00896, EC 2.6.1.1). Catalysed by aspartate aminotransferase: KFK14_23590.
* L-Cysteate <=> 3-Sulfopyruvate. L-Cysteate + 2-Oxoglutarate <=> 3-Sulfopyruvate + L-Glutamate (R02433, EC 2.6.1.1). Catalysed by aspartate aminotransferase: KFK14_23590.
* L-Cystine => Thiocysteine. L-Cystine + H2O <=> Pyruvate + Ammonia + Thiocysteine (R02408, EC 4.4.1.13). Catalysed by cysteine-S-conjugate beta-lyase: metC.
* L-Serine => Dehydroalanine. L-Serine <=> Dehydroalanine + H2O (R00590, EC 4.3.1.17). Catalysed by L-serine dehydratase: KFK14_18175.
* O-Phospho-L-serine <=> 3-Phosphonooxypyruvate. O-Phospho-L-serine + 2-Oxoglutarate <=> 3-Phosphonooxypyruvate + L-Glutamate (R04173, EC 2.6.1.52). Catalysed by phosphoserine aminotransferase: KFK14_17270.
* 3-Phosphonooxypyruvate <=> 3-Phospho-D-glycerate. 3-Phospho-D-glycerate + NAD+ <=> 3-Phosphonooxypyruvate + NADH + H+ (R01513, EC 1.1.1.95). Catalysed by D-3-phosphoglycerate dehydrogenase / 2-oxoglutarate reductase: serA (KFK14_17265).
* O-Phospho-L-serine => L-Cysteine. O-Phospho-L-serine + Hydrogen sulfide <=> L-Cysteine + Orthophosphate (R07274, EC 2.5.1.47). Catalysed by cysteine synthase: cysK, KFK14_15585.
* 1-Aminocyclopropane-1-carboxylate => 2-Oxobutanoate. 1-Aminocyclopropane-1-carboxylate + H2O <=> 2-Oxobutanoate + Ammonia (R00997, EC 3.5.99.7). Catalysed by 1-aminocyclopropane-1-carboxylate deaminase: KFK14_16565.
* L-Methionine S-oxide => L-Methionine. L-Methionine + Thioredoxin disulfide + H2O <=> L-Methionine S-oxide + Thioredoxin (R02025, EC 1.8.4.14). Catalysed by L-methionine (R)-S-oxide reductase: KFK14_14695.
* (2R)-3-Sulfolactate <=> 3-Sulfopyruvate. (2R)-3-Sulfolactate + NAD+ <=> 3-Sulfopyruvate + NADH + H+ (R07136, EC 1.1.1.37). Catalysed by malate dehydrogenase: mdh (KFK14_01845).

Compounds on the reference map, across all species:
S-Adenosyl-L-methionine; S-Adenosyl-L-homocysteine; Pyruvate; L-Alanine; L-Aspartate; Glutathione; Sulfate; L-Serine; L-Methionine; Sulfite; L-Cysteine; 2-Oxobutanoate; L-Homocysteine; 5'-Methylthioadenosine; 3-Phospho-D-glycerate; L-Homoserine; Hydrogen sulfide; Methanethiol; L-Aspartate 4-semialdehyde; L-Cystine; L-Cysteate; 3-Sulfino-L-alanine; D-Cysteine; Mercaptopyruvate; O-Acetyl-L-serine; O-Phospho-L-serine; O-Acetyl-L-homoserine; O-Phospho-L-homoserine; O-Succinyl-L-homoserine; S-Adenosylmethioninamine; 4-Methylthio-2-oxobutanoic acid; 1-Aminocyclopropane-1-carboxylate; L-Homocystine; Thiocysteine; Dehydroalanine; L-Cystathionine; (S)-2-Aminobutanoate; L-Methionine S-oxide; 4-Phospho-L-aspartate; 5-Methylthio-D-ribose; N-Formylmethionine; 3-Phosphonooxypyruvate; S-Inosyl-L-homocysteine; S-Ribosyl-L-homocysteine; S-Methyl-5-thio-D-ribose 1-phosphate; S-Methyl-5-thio-D-ribulose 1-phosphate; Nicotianamine; Aminoacyl-L-methionine; S-Glutathionyl-L-cysteine; 3-Sulfinylpyruvate; 3-Sulfopyruvate; 3-Mercaptolactate; S-Sulfo-L-cysteine; Ethylene; 3-(Methylthio)propanoate; Sulfur dioxide; 1-Deoxy-D-xylulose 5-phosphate; HSO3-; (S)-3-Sulfolactate; (2R)-3-Sulfolactate; 1,2-Dihydroxy-5-(methylthio)pent-1-en-3-one; 2,3-Diketo-5-methylthiopentyl-1-phosphate; 2-Hydroxy-3-keto-5-methylthiopentenyl-1-phosphate; N-Acyl-L-homoserine lactone; 5'-S-Methyl-5'-thioinosine; gamma-L-Glutamyl-L-2-aminobutyrate; Ophthalmate; S-Methyl-1-thio-D-xylulose 5-phosphate

Modules complete in this genome:
* Cysteine biosynthesis, serine => cysteine (M00021)

Related pathways:
* Glycolysis / Gluconeogenesis; Alanine, aspartate and glutamate metabolism; Glycine, serine and threonine metabolism; Valine, leucine and isoleucine biosynthesis; Taurine and hypotaurine metabolism; Glutathione metabolism; Pyruvate metabolism; Propanoate metabolism; Pantothenate and CoA biosynthesis; Terpenoid backbone biosynthesis; Sulfur metabolism
